Photobacterium_phosphoreum_S39_bc34_testmultiplegenomes (TheMEMOLab/SalmonMicrobialGenomeAtlas_SMGA): Glycolysis / Gluconeogenesis
Organism: Photobacterium phosphoreum
19 reactions and 35 genes.
The model file names no subsystems; reactions are grouped by the subsystem or pathway that their identifiers have in BiGG, VMH, KEGG or MetaCyc, so a group may be only a fragment of its pathway.

1. ATP oxaloacetate carboxy lyase transphosphorylatingphosphoenolpyruvate forming, EC 4.1.1.49
   ATP + Oxaloacetate => ADP + CO2 + Phosphoenolpyruvate  (cytosol)
   Genes: Photobacterium_phosphoreum_S39_bc34__testmultiplegenomes.RAST.CDS.1722

2. ATP pyruvate 2 O phosphotransferase, EC 2.7.1.40
   H+ + ADP + Phosphoenolpyruvate => ATP + Pyruvate  (cytosol)
   Genes: Photobacterium_phosphoreum_S39_bc34__testmultiplegenomes.RAST.CDS.1519 or Photobacterium_phosphoreum_S39_bc34__testmultiplegenomes.RAST.CDS.4349 or Photobacterium_phosphoreum_S39_bc34__testmultiplegenomes.RAST.CDS.787

3. pyruvate thiamin diphosphate acetaldehydetransferase decarboxylating, EC 1.2.4.1, 2.2.1.6, 4.1.1.1
   H+ + Pyruvate + Thiamine diphosphate => CO2 + Hydroxy ethyl Thiamin diphosphate  (cytosol)
   Genes: Photobacterium_phosphoreum_S39_bc34__testmultiplegenomes.RAST.CDS.2 or ((Photobacterium_phosphoreum_S39_bc34__testmultiplegenomes.RAST.CDS.1522 or Photobacterium_phosphoreum_S39_bc34__testmultiplegenomes.RAST.CDS.1816) and (Photobacterium_phosphoreum_S39_bc34__testmultiplegenomes.RAST.CDS.1815 or Photobacterium_phosphoreum_S39_bc34__testmultiplegenomes.RAST.CDS.1523)) or Photobacterium_phosphoreum_S39_bc34__testmultiplegenomes.RAST.CDS.4249 or Photobacterium_phosphoreum_S39_bc34__testmultiplegenomes.RAST.CDS.2231

4. R00755, EC 4.1.1.1
   Hydroxy ethyl Thiamin diphosphate => Thiamine diphosphate + Acetaldehyde  (cytosol)
   Genes: Photobacterium_phosphoreum_S39_bc34__testmultiplegenomes.RAST.CDS.4249

5. Acetaldehyde NAD plus oxidoreductase, EC 1.2.1.3, 1.2.1.5
   H2O + NAD+ + Acetaldehyde => 2 H+ + NADH + Acetate  (cytosol)
   Genes: Photobacterium_phosphoreum_S39_bc34__testmultiplegenomes.RAST.CDS.3705

6. Acetate CoA ligase AMP forming, EC 6.2.1.1
   ATP + CoA + Acetate => H+ + Diphosphate + AMP + Acetyl-CoA  (cytosol)
   Genes: Photobacterium_phosphoreum_S39_bc34__testmultiplegenomes.RAST.CDS.1646 or Photobacterium_phosphoreum_S39_bc34__testmultiplegenomes.RAST.CDS.1645

7. Acetaldehyde NADP plus oxidoreductase, EC 1.2.1.3, 1.2.1.4, 1.2.1.5
   H2O + NADP+ + Acetaldehyde => 2 H+ + NADPH + Acetate  (cytosol)
   Genes: Photobacterium_phosphoreum_S39_bc34__testmultiplegenomes.RAST.CDS.2533 or Photobacterium_phosphoreum_S39_bc34__testmultiplegenomes.RAST.CDS.4308 or Photobacterium_phosphoreum_S39_bc34__testmultiplegenomes.RAST.CDS.3250

8. ethanol NAD plus oxidoreductase, EC 1.1.1.1, 1.1.1.71
   NAD+ + Ethanol <=> H+ + NADH + Acetaldehyde  (cytosol)
   Genes: Photobacterium_phosphoreum_S39_bc34__testmultiplegenomes.RAST.CDS.861 or Photobacterium_phosphoreum_S39_bc34__testmultiplegenomes.RAST.CDS.2294 or Photobacterium_phosphoreum_S39_bc34__testmultiplegenomes.RAST.CDS.4296 or Photobacterium_phosphoreum_S39_bc34__testmultiplegenomes.RAST.CDS.2283 or Photobacterium_phosphoreum_S39_bc34__testmultiplegenomes.RAST.CDS.901 or Photobacterium_phosphoreum_S39_bc34__testmultiplegenomes.RAST.CDS.4295

9. R03270, EC 1.2.4.1
   Hydroxy ethyl Thiamin diphosphate + Lipoamide => Thiamine diphosphate + S-Acetyldihydrolipoamide  (cytosol)
   Genes: Photobacterium_phosphoreum_S39_bc34__testmultiplegenomes.RAST.CDS.2231

10. acetyl CoA enzyme N6 dihydrolipoyllysine S acetyltransferase, EC 2.3.1.12
   CoA + S-Acetyldihydrolipoamide => Acetyl-CoA + Dihydrolipoamide  (cytosol)
   Genes: Photobacterium_phosphoreum_S39_bc34__testmultiplegenomes.RAST.CDS.2232

11. S Lactate NAD plus oxidoreductase, EC 1.1.1.27
   NAD+ + L-Lactate <=> H+ + Pyruvate + NADH  (cytosol)
   Genes: Photobacterium_phosphoreum_S39_bc34__testmultiplegenomes.RAST.CDS.344

12. 2 phospho D glycerate hydro lyase phosphoenolpyruvate forming, EC 4.2.1.11
   D-Glycerate 2-phosphate <=> H2O + Phosphoenolpyruvate  (cytosol)
   Genes: Photobacterium_phosphoreum_S39_bc34__testmultiplegenomes.RAST.CDS.2338

13. alpha D Glucose 1 phosphate 1 6 phosphomutase, EC 5.4.2.2, 5.4.2.5
   D-Glucose 1-phosphate <=> D-Glucose 6-phosphate  (cytosol)
   Genes: Photobacterium_phosphoreum_S39_bc34__testmultiplegenomes.RAST.CDS.962

14. D glyceraldehyde 3 phosphate aldose ketose isomerase, EC 5.3.1.1
   Glyceraldehyde 3-phosphate <=> Dihydroxyacetone phosphate  (cytosol)
   Genes: Photobacterium_phosphoreum_S39_bc34__testmultiplegenomes.RAST.CDS.2026

15. D glyceraldehyde 3 phosphate NAD plus oxidoreductase phosphorylating, EC 1.2.1.12, 1.2.1.59
   Phosphate + NAD+ + Glyceraldehyde 3-phosphate <=> H+ + NADH + 3-Phospho-D-glyceroyl phosphate  (cytosol)
   Genes: Photobacterium_phosphoreum_S39_bc34__testmultiplegenomes.RAST.CDS.2706 or Photobacterium_phosphoreum_S39_bc34__testmultiplegenomes.RAST.CDS.43

16. ATP 3 phospho D glycerate 1 phosphotransferase, EC 2.7.2.3
   ATP + 3-Phospho-D-glycerate <=> ADP + 3-Phospho-D-glyceroyl phosphate  (cytosol)
   Genes: Photobacterium_phosphoreum_S39_bc34__testmultiplegenomes.RAST.CDS.2298

17. 2 Phospho D glycerate 2 3 phosphomutase, EC 5.4.2.1, 5.4.2.11, 5.4.2.12
   D-Glycerate 2-phosphate <=> 3-Phospho-D-glycerate  (cytosol)
   Genes: Photobacterium_phosphoreum_S39_bc34__testmultiplegenomes.RAST.CDS.496 or Photobacterium_phosphoreum_S39_bc34__testmultiplegenomes.RAST.CDS.2014

18. D glucose 1 epimerase, EC 5.1.3.3
   D-Glucose <=> glc_bD  (cytosol)
   Genes: Photobacterium_phosphoreum_S39_bc34__testmultiplegenomes.RAST.CDS.71

19. beta D Glucose 6 phosphate ketol isomerase, EC 5.3.1.9
   Beta D glucose 6 phosphate <=> D-Fructose 6-phosphate  (cytosol)
   Genes: Photobacterium_phosphoreum_S39_bc34__testmultiplegenomes.RAST.CDS.1593